Metabolism of xenobiotics by cytochrome P450 - Bacillus rossius redtenbacheri
KEGG pathway bror00980
Organism: Bacillus rossius redtenbacheri (Eukaryotes > Animals > Insects > other Insecta)
Projected from a reference pathway through KEGG orthologs, so not all of it need apply to this organism.
Class: Metabolism > Xenobiotics biodegradation and metabolism

## Reactions
(1R,2S)-Naphthalene 1,2-oxide => (1R)-Hydroxy-(2R)-glutathionyl-1,2-dihydronaphthalene. (1R,2S)-Naphthalene 1,2-oxide + Glutathione <=> (1R)-Hydroxy-(2R)-glutathionyl-1,2-dihydronaphthalene (R07002, EC 2.5.1.18). Catalysed by glutathione S-transferase: 134530178, 134530671, 134533028, 134533647, 134536000, 134537493, 134540776, 134542229, 134542542, 134542543, 134542545, 134542552, 134542608, gfzf (134542822); prostaglandin-H2 D-isomerase / glutathione transferase: 134528184, 134528489.
1,2-Dihydronaphthalene-1,2-diol => Naphthalene-1,2-diol. 1,2-Dihydronaphthalene-1,2-diol + NADP+ <=> Naphthalene-1,2-diol + NADPH + H+ (R07015, EC 1.3.1.20). Catalysed by dihydrodiol dehydrogenase / D-xylose 1-dehydrogenase (NADP): 134540201.
(1S,2R)-Naphthalene 1,2-oxide => (1R)-Glutathionyl-(2R)-hydroxy-1,2-dihydronaphthalene. (1S,2R)-Naphthalene 1,2-oxide + Glutathione <=> (1R)-Glutathionyl-(2R)-hydroxy-1,2-dihydronaphthalene (R07003, EC 2.5.1.18). Catalysed by glutathione S-transferase: 134530178, 134530671, 134533028, 134533647, 134536000, 134537493, 134540776, 134542229, 134542542, 134542543, 134542545, 134542552, 134542608, gfzf; prostaglandin-H2 D-isomerase / glutathione transferase: 134528184, 134528489.
(1S,2R)-Naphthalene 1,2-oxide => (1S)-Hydroxy-(2S)-glutathionyl-1,2-dihydronaphthalene. (1S,2R)-Naphthalene 1,2-oxide + Glutathione <=> (1S)-Hydroxy-(2S)-glutathionyl-1,2-dihydronaphthalene (R07004, EC 2.5.1.18). Catalysed by glutathione S-transferase: 134530178, 134530671, 134533028, 134533647, 134536000, 134537493, 134540776, 134542229, 134542542, 134542543, 134542545, 134542552, 134542608, gfzf; prostaglandin-H2 D-isomerase / glutathione transferase: 134528184, 134528489.
1-Nitronaphthalene-7,8-oxide => 1-Nitro-7-hydroxy-8-glutathionyl-7,8-dihydronaphthalene. 1-Nitronaphthalene-7,8-oxide + Glutathione <=> 1-Nitro-7-hydroxy-8-glutathionyl-7,8-dihydronaphthalene (R07023, EC 2.5.1.18). Catalysed by glutathione S-transferase: 134530178, 134530671, 134533028, 134533647, 134536000, 134537493, 134540776, 134542229, 134542542, 134542543, 134542545, 134542552, 134542608, gfzf; prostaglandin-H2 D-isomerase / glutathione transferase: 134528184, 134528489.
1-Nitronaphthalene-7,8-oxide => 1-Nitro-7-glutathionyl-8-hydroxy-7,8-dihydronaphthalene. 1-Nitronaphthalene-7,8-oxide + Glutathione <=> 1-Nitro-7-glutathionyl-8-hydroxy-7,8-dihydronaphthalene (R07024, EC 2.5.1.18). Catalysed by glutathione S-transferase: 134530178, 134530671, 134533028, 134533647, 134536000, 134537493, 134540776, 134542229, 134542542, 134542543, 134542545, 134542552, 134542608, gfzf; prostaglandin-H2 D-isomerase / glutathione transferase: 134528184, 134528489.
1-Nitronaphthalene-5,6-oxide => 1-Nitro-5-hydroxy-6-glutathionyl-5,6-dihydronaphthalene. 1-Nitronaphthalene-5,6-oxide + Glutathione <=> 1-Nitro-5-hydroxy-6-glutathionyl-5,6-dihydronaphthalene (R07025, EC 2.5.1.18). Catalysed by glutathione S-transferase: 134530178, 134530671, 134533028, 134533647, 134536000, 134537493, 134540776, 134542229, 134542542, 134542543, 134542545, 134542552, 134542608, gfzf; prostaglandin-H2 D-isomerase / glutathione transferase: 134528184, 134528489.
1-Nitronaphthalene-5,6-oxide => 1-Nitro-5-glutathionyl-6-hydroxy-5,6-dihydronaphthalene. 1-Nitronaphthalene-5,6-oxide + Glutathione <=> 1-Nitro-5-glutathionyl-6-hydroxy-5,6-dihydronaphthalene (R07026, EC 2.5.1.18). Catalysed by glutathione S-transferase: 134530178, 134530671, 134533028, 134533647, 134536000, 134537493, 134540776, 134542229, 134542542, 134542543, 134542545, 134542552, 134542608, gfzf; prostaglandin-H2 D-isomerase / glutathione transferase: 134528184, 134528489.
Bromobenzene-3,4-oxide => 3,4-Dihydro-3-hydroxy-4-S-glutathionyl bromobenzene. Bromobenzene-3,4-oxide + Glutathione <=> 3,4-Dihydro-3-hydroxy-4-S-glutathionyl bromobenzene (R07069, EC 2.5.1.18). Catalysed by glutathione S-transferase: 134530178, 134530671, 134533028, 134533647, 134536000, 134537493, 134540776, 134542229, 134542542, 134542543, 134542545, 134542552, 134542608, gfzf; prostaglandin-H2 D-isomerase / glutathione transferase: 134528184, 134528489.
Bromobenzene-2,3-oxide => 2,3-Dihydro-2-S-glutathionyl-3-hydroxy bromobenzene. Bromobenzene-2,3-oxide + Glutathione <=> 2,3-Dihydro-2-S-glutathionyl-3-hydroxy bromobenzene (R07070, EC 2.5.1.18). Catalysed by glutathione S-transferase: 134530178, 134530671, 134533028, 134533647, 134536000, 134537493, 134540776, 134542229, 134542542, 134542543, 134542545, 134542552, 134542608, gfzf; prostaglandin-H2 D-isomerase / glutathione transferase: 134528184, 134528489.
Benzo[a]pyrene-7,8-dihydrodiol => 7,8-Dihydro-7-hydroxy-8-S-glutathionyl-benzo[a]pyrene. Benzo[a]pyrene-7,8-dihydrodiol + Glutathione <=> 7,8-Dihydro-7-hydroxy-8-S-glutathionyl-benzo[a]pyrene + H2O (R07084, EC 2.5.1.18). Catalysed by glutathione S-transferase: 134530178, 134530671, 134533028, 134533647, 134536000, 134537493, 134540776, 134542229, 134542542, 134542543, 134542545, 134542552, 134542608, gfzf; prostaglandin-H2 D-isomerase / glutathione transferase: 134528184, 134528489.
Benzo[a]pyrene-4,5-oxide => 4,5-Dihydro-4-hydroxy-5-S-glutathionyl-benzo[a]pyrene. Benzo[a]pyrene-4,5-oxide + Glutathione <=> 4,5-Dihydro-4-hydroxy-5-S-glutathionyl-benzo[a]pyrene (R07083, EC 2.5.1.18). Catalysed by glutathione S-transferase: 134530178, 134530671, 134533028, 134533647, 134536000, 134537493, 134540776, 134542229, 134542542, 134542543, 134542545, 134542552, 134542608, gfzf; prostaglandin-H2 D-isomerase / glutathione transferase: 134528184, 134528489.
2,2-Dichloroacetaldehyde => S-(2,2-Dichloro-1-hydroxy)ethyl glutathione. 2,2-Dichloroacetaldehyde + Glutathione <=> S-(2,2-Dichloro-1-hydroxy)ethyl glutathione (R07091, EC 2.5.1.18). Catalysed by glutathione S-transferase: 134530178, 134530671, 134533028, 134533647, 134536000, 134537493, 134540776, 134542229, 134542542, 134542543, 134542545, 134542552, 134542608, gfzf; prostaglandin-H2 D-isomerase / glutathione transferase: 134528184, 134528489.
1,1-Dichloroethylene epoxide => 2-(S-Glutathionyl)acetyl chloride. 1,1-Dichloroethylene epoxide + Glutathione <=> 2-(S-Glutathionyl)acetyl chloride + Hydrochloric acid (R07092, EC 2.5.1.18). Catalysed by glutathione S-transferase: 134530178, 134530671, 134533028, 134533647, 134536000, 134537493, 134540776, 134542229, 134542542, 134542543, 134542545, 134542552, 134542608, gfzf; prostaglandin-H2 D-isomerase / glutathione transferase: 134528184, 134528489.
2-(S-Glutathionyl)acetyl chloride => 2-(S-Glutathionyl)acetyl glutathione. 2-(S-Glutathionyl)acetyl chloride + Glutathione <=> 2-(S-Glutathionyl)acetyl glutathione + Hydrochloric acid (R07094, EC 2.5.1.18). Catalysed by glutathione S-transferase: 134530178, 134530671, 134533028, 134533647, 134536000, 134537493, 134540776, 134542229, 134542542, 134542543, 134542545, 134542552, 134542608, gfzf; prostaglandin-H2 D-isomerase / glutathione transferase: 134528184, 134528489.
Chloroacetyl chloride => S-(2-Chloroacetyl)glutathione. Chloroacetyl chloride + Glutathione <=> S-(2-Chloroacetyl)glutathione + Hydrochloric acid (R07093, EC 2.5.1.18). Catalysed by glutathione S-transferase: 134530178, 134530671, 134533028, 134533647, 134536000, 134537493, 134540776, 134542229, 134542542, 134542543, 134542545, 134542552, 134542608, gfzf; prostaglandin-H2 D-isomerase / glutathione transferase: 134528184, 134528489.
Chloral hydrate => Trichloroacetate. Chloral hydrate + NAD+ <=> Trichloroacetate + NADH + H+ (R07104, EC 1.2.1.5). Catalysed by aldehyde dehydrogenase (NAD(P)+): Aldh-III (134542173).
Chloral hydrate => Trichloroethanol. Chloral hydrate + NADH + H+ <=> Trichloroethanol + NAD+ + H2O (R07105, EC 1.1.1.1). Catalysed by S-(hydroxymethyl)glutathione dehydrogenase / alcohol dehydrogenase: Fdh (134539717).
Trichloroethanol <=> Trichloroethanol glucuronide. Trichloroethanol + UDP-glucuronate <=> Trichloroethanol glucuronide + UDP (R07106, EC 2.4.1.17). Catalysed by glucuronosyltransferase: 134527607, 134530014, 134530216, 134530533, 134530534, 134531270, 134534178, 134536347, 134537195, 134537241, 134537432, 134538136, 134538632, 134541770, 134541932, 134541933, 134543173, 134543317.
Trichloroethene => S-(1,2-Dichlorovinyl)glutathione. Trichloroethene + Glutathione <=> S-(1,2-Dichlorovinyl)glutathione + Hydrochloric acid (R07100, EC 2.5.1.18). Catalysed by glutathione S-transferase: 134530178, 134530671, 134533028, 134533647, 134536000, 134537493, 134540776, 134542229, 134542542, 134542543, 134542545, 134542552, 134542608, gfzf; prostaglandin-H2 D-isomerase / glutathione transferase: 134528184, 134528489.
2-Bromoacetaldehyde => S-(Formylmethyl)glutathione. 2-Bromoacetaldehyde + Glutathione <=> S-(Formylmethyl)glutathione + Hydrobromic acid (R07116, EC 2.5.1.18). Catalysed by glutathione S-transferase: 134530178, 134530671, 134533028, 134533647, 134536000, 134537493, 134540776, 134542229, 134542542, 134542543, 134542545, 134542552, 134542608, gfzf; prostaglandin-H2 D-isomerase / glutathione transferase: 134528184, 134528489.
1,2-Dibromoethane => Glutathione episulfonium ion. 1,2-Dibromoethane + Glutathione + H+ <=> Glutathione episulfonium ion + 2 Hydrobromic acid (R07113, EC 2.5.1.18). Catalysed by glutathione S-transferase: 134530178, 134530671, 134533028, 134533647, 134536000, 134537493, 134540776, 134542229, 134542542, 134542543, 134542545, 134542552, 134542608, gfzf; prostaglandin-H2 D-isomerase / glutathione transferase: 134528184, 134528489.
Aflatoxin B1-exo-8,9-epoxide => Aflatoxin B1exo-8,9-epoxide-GSH. Aflatoxin B1-exo-8,9-epoxide + Glutathione <=> Aflatoxin B1exo-8,9-epoxide-GSH (R09409, EC 2.5.1.18). Catalysed by glutathione S-transferase: 134530178, 134530671, 134533028, 134533647, 134536000, 134537493, 134540776, 134542229, 134542542, 134542543, 134542545, 134542552, 134542608, gfzf; prostaglandin-H2 D-isomerase / glutathione transferase: 134528184, 134528489.
4-(N-Nitrosomethylamino)-1-(3-pyridyl)-1-butanone => 4-(Methylnitrosamino)-1-(3-pyridyl)-1-butanol. 4-(N-Nitrosomethylamino)-1-(3-pyridyl)-1-butanone + NADPH + H+ <=> 4-(Methylnitrosamino)-1-(3-pyridyl)-1-butanol + NADP+ (R09420, EC 1.1.1.184). Catalysed by carbonyl reductase 1: 134543198.
Links 4-(Methylnitrosamino)-1-(3-pyridyl)-1-butanol and 4-(Methylnitrosamino)-1-(3-pyridyl)-1-butanol glucuronide. 4-(Methylnitrosamino)-1-(3-pyridyl)-1-butanol + UDP-glucuronate <=> 4-(Methylnitrosamino)-1-(3-pyridyl)-1-butanol glucuronide + UDP (R09426, EC 2.4.1.17). Catalysed by glucuronosyltransferase: 134527607, 134530014, 134530216, 134530533, 134530534, 134531270, 134534178, 134536347, 134537195, 134537241, 134537432, 134538136, 134538632, 134541770, 134541932, 134541933, 134543173, 134543317.
Links 4-(Methylnitrosamino)-1-(3-pyridyl)-1-butanol and NNAL-N-glucuronide. 4-(Methylnitrosamino)-1-(3-pyridyl)-1-butanol + UDP-glucuronate <=> NNAL-N-glucuronide + UDP (R09427, EC 2.4.1.17). Catalysed by glucuronosyltransferase: 134527607, 134530014, 134530216, 134530533, 134530534, 134531270, 134534178, 134536347, 134537195, 134537241, 134537432, 134538136, 134538632, 134541770, 134541932, 134541933, 134543173, 134543317.
